A KEGG organism pathway
Organism: Scrofimicrobium appendicitidis (Prokaryotes > Bacteria > Actinomycetota > Scrofimicrobium)
Genes are placed on KEGG's reference pathway by orthology. The organism may not use every step.
Only part of this genome's gene assignments is listed here.

Genes
ffs (SAC06_00935): signal recognition particle 4.5S RNA [K01983]
secA (SAC06_02655): preprotein translocase subunit SecA [K03070; EC 7.4.2.8]
secE (SAC06_08585): preprotein translocase subunit SecE [K03073]
secF (SAC06_05840): preprotein translocase subunit SecF [K03074]
secG (SAC06_05130): preprotein translocase subunit SecG [K03075]
secY (SAC06_08300): preprotein translocase subunit SecY [K03076]
lepB (SAC06_04100): signal peptidase I [K03100; EC 3.4.21.89]
lspA (SAC06_06790): signal peptidase II [K03101; EC 3.4.23.36]
ffh (SAC06_07215): signal recognition particle subunit SRP54 [K03106; EC 3.6.5.4]
ftsY (SAC06_07220): fused signal recognition particle receptor [K03110]
tatA (SAC06_07615): sec-independent protein translocase protein TatA [K03116]
tatC (SAC06_07620): sec-independent protein translocase protein TatC [K03118]
yidC (SAC06_00380): YidC/Oxa1 family membrane protein insertase [K03217]

This pathway is Protein export - Scrofimicrobium appendicitidis.
KEGG pathway sapp03060
Class: Genetic Information Processing > Folding, sorting and degradation

The protein export is the active transport of proteins from the cytoplasm to the exterior of the cell, or to the periplasmic compartment in Gram-negative bacteria. The sec dependent pathway is the general protein export system that transports newly synthesized proteins into or across the cell membrane. The translocation channel is formed from a conserved trimeric membrane protein complex, called the Sec61/SecY complex. The twin-arginine translocation (Tat) pathway is another protein transport system that transports folded proteins in bacteria, archaea, and chloroplasts. Many Tat systems comprise three functionally different membrane proteins, TatA, TatB, and TatC, but TatA and TatE seem to have overlapping functions, with TatA having by far the more important role.
